phaeogem Halopteris paniculata: glutathione-peroxide redox reactions
Organism: Halopteris paniculata
3 reactions and 18 genes.

- 2 glutathione + a hydroperoxy-fatty-acyl-[lipid] -> a hydroxy-fatty-acyl-[lipid] + H2O + glutathione disulfide in the cytosol. PHGPX, encoded by H_paniculata_contig1849_4553_1.
- glutathione disulfide + NADPH + H+ -> 2 glutathione + NADP+ in the cytosol. glutathione:NADP+ oxidoreductase, encoded by (H_paniculata_contig6104_13808_1) or (H_paniculata_contig2892_7887_1).
- 2 glutathione + hydrogen peroxide -> glutathione disulfide + 2 H2O in the cytosol. Glutathione:hydrogen-peroxide oxidoreductase, encoded by (H_paniculata_contig31837_8575_1) or (H_paniculata_contig13922_2403_1) or (H_paniculata_contig3241_8725_1) or (H_paniculata_contig1849_4553_1) or (H_paniculata_contig2843_7759_1) or (H_paniculata_contig13680_2266_1) or (H_paniculata_contig966_17347_1 and H_paniculata_contig966_17348_1) or (H_paniculata_contig18402_4513_1 and H_paniculata_contig20018_5140_1 and H_paniculata_contig2838_7741_1 and H_paniculata_contig15451_3190_1 and H_paniculata_contig33744_9017_1) or (H_paniculata_contig42714_10928_1) or (H_paniculata_contig8964_16822_1) or (H_paniculata_contig2609_7126_1) or (H_paniculata_contig15451_3190_1).

Genes: H_paniculata_contig1849_4553_1, H_paniculata_contig31837_8575_1, H_paniculata_contig13922_2403_1, H_paniculata_contig3241_8725_1, H_paniculata_contig2843_7759_1, H_paniculata_contig13680_2266_1, H_paniculata_contig966_17347_1, H_paniculata_contig966_17348_1, H_paniculata_contig18402_4513_1, H_paniculata_contig20018_5140_1, H_paniculata_contig2838_7741_1, H_paniculata_contig15451_3190_1, H_paniculata_contig33744_9017_1, H_paniculata_contig42714_10928_1, H_paniculata_contig8964_16822_1, H_paniculata_contig2609_7126_1, H_paniculata_contig6104_13808_1, H_paniculata_contig2892_7887_1